One subsystem of EMBL GEMs Niabella ginsenosidivorans BS26, a genome-scale metabolic model of Niabella ginsenosidivorans BS26: 4 reactions and 5 genes.
The model file names no subsystems; reactions are grouped by the subsystem or pathway that their identifiers have in BiGG, VMH, KEGG or MetaCyc, so a group may be only a fragment of its pathway.

1. Deoxycytidine kinase, EC 2.7.1.145, 2.7.1.213, 2.7.1.74
   ATP + Deoxycytidine -> ADP + DCMP + H+  (cytosol)
   Genes: WP_067758537.1

2. Deoxyinosine kinase
   ATP + Deoxyinosine -> ADP + DIMP  (cytosol)
   Genes: WP_067752039.1

3. Phosphoribosylformylglycinamidine synthase, EC 6.3.5.3
   ATP + N2-Formyl-N1-(5-phospho-D-ribosyl)glycinamide + L-Glutamine + H2O -> ADP + 2-(Formamido)-N1-(5-phospho-D-ribosyl)acetamidine + L-Glutamate + 2 H+ + Phosphate  (cytosol)
   Genes: WP_067751422.1 and WP_067751919.1 and WP_067754814.1

4. Phosphoribosylaminoimidazole synthetase, EC 6.3.3.1
   ATP + 2-(Formamido)-N1-(5-phospho-D-ribosyl)acetamidine -> ADP + 5-amino-1-(5-phospho-D-ribosyl)imidazole + H+ + Phosphate  (cytosol)

Genes: WP_067758537.1, WP_067752039.1, WP_067751422.1, WP_067751919.1, WP_067754814.1

Subsystem: Nucleotides and nucleic acids